Salmonella enterica subsp. enterica serovar Newport str. CVM 22513

Carbohydrate-active enzymes of this genome, by CAZy family (locus or protein name [GenBank protein]).
Taxonomy ID: 796732
Lineage: cellular organisms; Bacteria; Pseudomonadati; Pseudomonadota; Gammaproteobacteria; Enterobacterales; Enterobacteriaceae; Salmonella; Salmonella enterica; Salmonella enterica subsp. enterica; Salmonella enterica subsp. enterica serovar Newport
Glycoside Hydrolases (GH) in 52 proteins; GlycosylTransferases (GT) in 49 proteins; Carbohydrate Esterases (CE) in 3 proteins; Carbohydrate-Binding Modules (CBM) in 13 proteins

GH1
  SEEN513_023210 [AJB16161.1]
  SEEN513_019435 [AJB15439.1]
GH3
  SEEN513_004040 [AJB12569.1]
  SEEN513_008960 [AJB13482.1]
GH4
  SEEN513_016640 [AJB14929.1]
  SEEN513_008425 [AJB13385.1]
GH8
  SEEN513_020205 [AJB16185.1]
GH13
  SEEN513_015905 [AJB14790.1]
  SEEN513_007205 [AJB13155.1]
  SEEN513_005095 [AJB12766.1]
  SEEN513_019975 (MalS) [AJB15544.1]
GH18+CBM5
  SEEN513_015110 [AJB14640.1]
GH19
  SEEN513_005550 (fragment) [AJB12848.1]
GH19+CBM73
  SEEN513_014010 [AJB14426.1]
GH23
  SEEN513_015285 [AJB14675.1]
  SEEN513_000815 [AJB11967.1]
  SEEN513_005960 [AJB12922.1]
  SEEN513_002065 [AJB12196.1]
  SEEN513_009635 [AJB13612.1]
  SEEN513_022870 (MltC) [AJB16095.1]
  SEEN513_017060 [AJB15010.1]
GH23+CBM50+CBM50
  SEEN513_013875 (MltD) [AJB14405.1]
GH24
  SEEN513_001820 [AJB12151.1]
  SEEN513_020265 (fragment) [AJB15597.1]
  SEEN513_017915 [AJB15163.1]
  SEEN513_010155 [AJB13709.1]
  SEEN513_009725 [AJB13629.1]
GH31
  SEEN513_019550 [AJB15460.1]
  SEEN513_014990 [AJB14616.1]
  SEEN513_018270 [AJB15229.1]
GH33
  SEEN513_008750 [AJB13445.1]
GH37
  SEEN513_005975 (TreA) [AJB12925.1]
  SEEN513_020275 (TreF) [AJB15599.1]
GH43
  SEEN513_014445 [AJB14512.1]
GH73
  SEEN513_009095 (FlgJ) [AJB13509.1]
  SEEN513_019980 [AJB15545.1]
GH77
  SEEN513_020695 (MalQ) [AJB15681.1]
GH102
  SEEN513_000215 (MltA) [AJB11852.1]
GH103
  SEEN513_001045 [AJB12013.1]
GH105
  SEEN513_005340 [AJB12808.1]
GH108
  SEEN513_015120 [AJB14642.1]
GH127
  SEEN513_019900 [AJB15529.1]
GH186
  SEEN513_009255 (MdoG) [AJB13540.1]
  SEEN513_006875 (MdoD) [AJB13093.1]
GHnc
  SEEN513_00245 [AIT48662.1]
  SEEN513_019295 [AJB15414.1]
  SEEN513_009010 [AJB13492.1]
GT1
  SEEN513_001340 [AJB12063.1]
GT2
  SEEN513_019760 [AJB15502.1]
  SEEN513_009250 [AJB13539.1]
  SEEN513_004425 [AJB12643.1]
  SEEN513_012345 [AJB14116.1]
  SEEN513_004305 [AJB12619.1]
  SEEN513_004285 [AJB12615.1]
  SEEN513_003425 [AJB12453.1]
  SEEN513_011505 [AJB13961.1]
  SEEN513_020195 (BcsA) [AJB15585.1]
  SEEN513_011525 [AJB13965.1]
  SEEN513_017125 [AJB15023.1]
GT4
  SEEN513_005620 (fragment) [AJB12858.1]
  SEEN513_004445 [AJB12646.1]
  SEEN513_011520 [AJB13964.1]
  SEEN513_019700 [AJB15490.1]
  SEEN513_019725 [AJB15495.1]
  SEEN513_005625 (fragment) [AJB12859.1]
  SEEN513_004330 [AJB12624.1]
  SEEN513_004360 [AJB12630.1]
  SEEN513_019685 [AJB15487.1]
  SEEN513_004440 [AJB12645.1]
  SEEN513_004295 [AJB12617.1]
GT5
  SEEN513_020620 (GlgA) [AJB15666.1]
GT8
  SEEN513_019695 [AJB15489.1]
  SEEN513_019710 [AJB15492.1]
  SEEN513_019705 [AJB15491.1]
GT9
  SEEN513_019680 [AJB15486.1]
  SEEN513_019740 [AJB15498.1]
  SEEN513_019735 [AJB15497.1]
GT19
  SEEN513_014030 (LpxB) [AJB14430.1]
GT26
  SEEN513_018665 [AJB15299.1]
GT28
  SEEN513_014550 (MurG) [AJB14532.1]
GT30
  SEEN513_019675 [AJB15485.1]
GT35
  SEEN513_020625 [AJB15667.1]
  SEEN513_020690 [AJB15680.1]
GT51
  SEEN513_002240 [AJB12231.1]
  SEEN513_021620 (MtgA) [AJB15855.1]
  SEEN513_020795 (MrcA) [AJB15700.1]
  SEEN513_014225 (MrcB) [AJB14469.1]
GT56
  SEEN513_018675 [AJB15301.1]
GT73
  SEEN513_019720 [AJB15494.1]
GT83
  SEEN513_003410 (ArnT) [AJB12450.1]
GT119
  SEEN513_014555 [AJB14533.1]
  SEEN513_011940 [AJB14037.1]
GT120
  SEEN513_018670 [AJB15300.1]
GT121
  SEEN513_019730 [AJB15496.1]
  SEEN513_004435 [AJB12644.1]
GTnc
  SEEN513_011500 [AJB13960.1]
CE8
  SEEN513_011180 [AJB13908.1]
CE9
  SEEN513_011715 (NagA) [AJB14000.1]
CE11
  SEEN513_014520 (LpxC) [AJB14527.1]
CBM34+GH13
  SEEN513_013120 [AJB14265.1]
CBM48+GH13
  SEEN513_020605 [AJB15663.1]
  SEEN513_007210 [AJB13156.1]
  SEEN513_020610 [AJB15664.1]
  SEEN513_007200 (fragment) [AJB13154.1]
CBM50
  SEEN513_005445 [AJB12829.1]
  SEEN513_023280 [AJB16175.1]
  SEEN513_001230 [AJB12042.1]
  SEEN513_000560 (NlpD) [AJB11920.1]
CBM96
  SEEN513_016590 [AJB14919.1]